Protoporphyrin-IX biosynthesis in Pseudoselenomonas ruminantium

Class: Porphyrin-containing compound metabolism. Proteins placed by automatic annotation (unreviewed entries).

Sub-pathway: 5-aminolevulinate from L-glutamyl-tRNA(Glu)
Step 1 of 2: glutamyl-tRNA reductase (EC 1.2.1.70). Genes: hemA (SAMN02910323_1633, A0A1K1NYL2)
  (S)-4-amino-5-oxopentanoate + tRNA(Glu) + NADP(+) = L-glutamyl-tRNA(Glu) + NADPH + H(+) [RHEA:12344]
Step 2 of 2: glutamate-1-semialdehyde 2,1-aminomutase (EC 5.4.3.8). Genes: hemL (SAMN02910323_1629, A0A1K1NYM3)
  (S)-4-amino-5-oxopentanoate = 5-aminolevulinate [RHEA:14265]

Sub-pathway: coproporphyrinogen-III from 5-aminolevulinate
Step 1 of 4: porphobilinogen synthase (EC 4.2.1.24). Genes: SAMN02910323_1630 (A0A1K1NYG6)
  2 5-aminolevulinate = porphobilinogen + 2 H2O + H(+) [RHEA:24064]
